# Thiamine metabolism - Arthrobacter sulfonylureivorans
KEGG pathway asuf00730
Organism: Arthrobacter sulfonylureivorans (Prokaryotes > Bacteria > Actinomycetota > Arthrobacter)
The steps and any description are KEGG's general ones. This genome's genes are matched to them by orthology.
Class: Metabolism > Metabolism of cofactors and vitamins

Reactions
  Thiamin monophosphate => Thiamin diphosphate. ATP + Thiamin monophosphate <=> ADP + Thiamin diphosphate (R00617, EC 2.7.4.16). Catalysed by thiamine-monophosphate kinase: MNQ99_08345.
  Thiamin monophosphate => Thiamine. Thiamin monophosphate + H2O <=> Thiamine + Orthophosphate (R02135, EC 3.1.3.100). Catalysed by ribosome biogenesis GTPase / thiamine phosphate phosphatase: rsgA (MNQ99_05985), rsgA (MNQ99_07440).
  Thiamin diphosphate => Thiamin monophosphate. Thiamin diphosphate + H2O <=> Thiamin monophosphate + Orthophosphate (R00615, EC 3.6.1.-). Catalysed by ribosome biogenesis GTPase / thiamine phosphate phosphatase: rsgA.
  Thiamin diphosphate => Thiamin triphosphate. Thiamin diphosphate + ADP <=> Thiamin triphosphate + AMP (R11319, EC 2.7.4.3). Catalysed by adenylate kinase: MNQ99_05335.
  D-Glyceraldehyde 3-phosphate + Pyruvate => 1-Deoxy-D-xylulose 5-phosphate. Pyruvate + D-Glyceraldehyde 3-phosphate <=> 1-Deoxy-D-xylulose 5-phosphate + CO2 (R05636, EC 2.2.1.7). Catalysed by 1-deoxy-D-xylulose-5-phosphate synthase: dxs (MNQ99_11615).
  [Enzyme]-cysteine + L-Cysteine => [Enzyme]-S-sulfanylcysteine. [Enzyme]-cysteine + L-Cysteine <=> [Enzyme]-S-sulfanylcysteine + L-Alanine (R07460, EC 2.8.1.7). Catalysed by cysteine desulfurase: MNQ99_06795, MNQ99_08010.
